Organism: Rariglobus hedericola. Proteins placed by automatic annotation (unreviewed entries).

Sub-pathway: IMP from hypoxanthine
Step 1 of 1: hypoxanthine phosphoribosyltransferase (EC 2.4.2.8). Genes: hpt (FPL22_03475, A0A556QP01)
  IMP + diphosphate = hypoxanthine + 5-phospho-alpha-D-ribose 1-diphosphate [RHEA:17973]
  GMP + diphosphate = guanine + 5-phospho-alpha-D-ribose 1-diphosphate [RHEA:25424]

Pathway: IMP biosynthesis via salvage pathway (purine metabolism) in Rariglobus hedericola.
